Solute transport > carrier-mediated transport > APC superfamily > NCS-2 family > purine transporter (AZG)
Triticum turgidum, MapMan bin assignment (PLAZA 5.0)

Identifier: 24.2.3.3.1
Parent bin: Solute transport > carrier-mediated transport > APC superfamily > NCS-2 family

Genes assigned to this bin (3):
- TRITD1Av1G018080
- TRITD1Bv1G021290
- TRITD4Bv1G025740
